Pathway: Lipoic acid metabolism - Candidatus Sodalis pierantonii
KEGG pathway pes00785
Organism: Candidatus Sodalis pierantonii (Prokaryotes > Bacteria > Enterobacteria > Sodalis)
Genes are placed on KEGG's reference pathway by orthology. The organism may not use every step.
Class: Metabolism > Metabolism of cofactors and vitamins

[Pyruvate oxidation, pyruvate => acetyl-CoA (module M00307, complete in this genome)]
(1) Pyruvate + Thiamin diphosphate => 2-(alpha-Hydroxyethyl)thiamine diphosphate. Pyruvate + Thiamin diphosphate <=> 2-(alpha-Hydroxyethyl)thiamine diphosphate + CO2 (R00014, EC 1.2.4.1). Catalysed by pyruvate dehydrogenase E1 component: aceE (SOPEG_2671).
(2) 2-(alpha-Hydroxyethyl)thiamine diphosphate + Enzyme N6-(lipoyl)lysine <=> [Dihydrolipoyllysine-residue acetyltransferase] S-acetyldihydrolipoyllysine + Thiamin diphosphate (R03270, EC 1.2.4.1). Catalysed by pyruvate dehydrogenase E1 component: aceE.
(3) [Dihydrolipoyllysine-residue acetyltransferase] S-acetyldihydrolipoyllysine => Acetyl-CoA + Enzyme N6-(dihydrolipoyl)lysine. Acetyl-CoA + Enzyme N6-(dihydrolipoyl)lysine <=> CoA + [Dihydrolipoyllysine-residue acetyltransferase] S-acetyldihydrolipoyllysine (R02569, EC 2.3.1.12). Catalysed by pyruvate dehydrogenase E2 component (dihydrolipoyllysine-residue acetyltransferase): aceF (SOPEG_2670).
- Alternative to steps 1-3: Pyruvate => Acetyl-CoA. Pyruvate + CoA + NAD+ <=> Acetyl-CoA + CO2 + NADH + H+ (R00209, EC 1.2.1.104). Catalysed by pyruvate dehydrogenase E1 component: aceE; dihydrolipoyl dehydrogenase: lpdA (SOPEG_2669); pyruvate dehydrogenase E2 component (dihydrolipoyllysine-residue acetyltransferase): aceF.
(4) Enzyme N6-(dihydrolipoyl)lysine <=> Enzyme N6-(lipoyl)lysine. Enzyme N6-(dihydrolipoyl)lysine + NAD+ <=> Enzyme N6-(lipoyl)lysine + NADH + H+ (R07618, EC 1.8.1.4). Catalysed by dihydrolipoyl dehydrogenase: lpdA.

[Lipoic acid biosynthesis, plants and bacteria, octanoyl-ACP => dihydrolipoyl-E2/H (module M00881, complete in this genome)]
(1) Octanoyl-[acp] => [Lipoyl-carrier protein E2]-N6-octanoyl-L-lysine. Octanoyl-[acp] + Lipoyl-carrier protein E2 <=> [Lipoyl-carrier protein E2]-N6-octanoyl-L-lysine + Acyl-carrier protein (R12427, EC 2.3.1.181). Catalysed by lipoyl(octanoyl) transferase: lipB (SOPEG_1136).
(2) [Lipoyl-carrier protein E2]-N6-octanoyl-L-lysine => Enzyme N6-(dihydrolipoyl)lysine. [Lipoyl-carrier protein E2]-N6-octanoyl-L-lysine + [Fe-S] cluster scaffold protein carrying a [4Fe-4S]2+ cluster + 2 S-Adenosyl-L-methionine + 2 Reduced [2Fe-2S] ferredoxin + 8 H+ <=> Enzyme N6-(dihydrolipoyl)lysine + [Fe-S] cluster scaffold protein + 2 Hydrogen sulfide + 4 Fe2+ + 2 L-Methionine + 2 5'-Deoxyadenosine + 2 Oxidized [2Fe-2S] ferredoxin (R12423, EC 2.8.1.8). Catalysed by lipoyl synthase: lipA (SOPEG_1135).
(3) From the substrate of step 1: Octanoyl-[acp] => [Glycine cleavage system H]-N6-octanoyl-L-lysine. Octanoyl-[acp] + Glycine cleavage system H <=> [Glycine cleavage system H]-N6-octanoyl-L-lysine + Acyl-carrier protein (R12428, EC 2.3.1.181). Catalysed by lipoyl(octanoyl) transferase: lipB.
(4) [Glycine cleavage system H]-N6-octanoyl-L-lysine => Dihydrolipoylprotein. [Glycine cleavage system H]-N6-octanoyl-L-lysine + [Fe-S] cluster scaffold protein carrying a [4Fe-4S]2+ cluster + 2 S-Adenosyl-L-methionine + 2 Reduced [2Fe-2S] ferredoxin + 8 H+ <=> Dihydrolipoylprotein + [Fe-S] cluster scaffold protein + 2 Hydrogen sulfide + 4 Fe2+ + 2 L-Methionine + 2 5'-Deoxyadenosine + 2 Oxidized [2Fe-2S] ferredoxin (R12424, EC 2.8.1.8). Catalysed by lipoyl synthase: lipA.

[Glycine cleavage system (module M00621, partly present)]
(1) Glycine + Lipoylprotein => [Protein]-S8-aminomethyldihydrolipoyllysine + CO2. Reaction R03425. No gene is listed for this step.
(2) [Protein]-S8-aminomethyldihydrolipoyllysine + Tetrahydrofolate <=> Dihydrolipoylprotein + 5,10-Methylenetetrahydrofolate + Ammonia (R04125, EC 2.1.2.10). Catalysed by glycine cleavage system T protein (aminomethyltransferase): gcvT (SOPEG_3901).
(3) Dihydrolipoylprotein <=> Lipoylprotein. Dihydrolipoylprotein + NAD+ <=> Lipoylprotein + NADH + H+ (R03815, EC 1.8.1.4). Catalysed by dihydrolipoyl dehydrogenase: lpdA.
(4) From the substrate of step 2: Glycine + Tetrahydrofolate => Ammonia + 5,10-Methylenetetrahydrofolate. Glycine + Tetrahydrofolate + NAD+ <=> 5,10-Methylenetetrahydrofolate + Ammonia + CO2 + NADH + H+ (R01221, EC 1.4.1.27). Catalysed by dihydrolipoyl dehydrogenase: lpdA; glycine cleavage system T protein (aminomethyltransferase): gcvT; glycine cleavage system H protein: gcvH (SOPEG_3902).

[Further reactions]
- 2-Oxoglutarate + Thiamin diphosphate => 3-Carboxy-1-hydroxypropyl-ThPP. 2-Oxoglutarate + Thiamin diphosphate <=> 3-Carboxy-1-hydroxypropyl-ThPP + CO2 (R00621, EC 1.2.4.2). Catalysed by 2-oxoglutarate dehydrogenase E1 component: sucA (SOPEG_0691).
- 3-Carboxy-1-hydroxypropyl-ThPP + Enzyme N6-(lipoyl)lysine <=> [Dihydrolipoyllysine-residue succinyltransferase] S-succinyldihydrolipoyllysine + Thiamin diphosphate (R03316, EC 1.2.4.2). Catalysed by 2-oxoglutarate dehydrogenase E1 component: sucA.
- [Dihydrolipoyllysine-residue succinyltransferase] S-glutaryldihydrolipoyllysine => Enzyme N6-(dihydrolipoyl)lysine + Glutaryl-CoA. Glutaryl-CoA + Enzyme N6-(dihydrolipoyl)lysine <=> CoA + [Dihydrolipoyllysine-residue succinyltransferase] S-glutaryldihydrolipoyllysine (R02571, EC 2.3.1.61). Catalysed by 2-oxoglutarate dehydrogenase E2 component (dihydrolipoamide succinyltransferase): sucB (SOPEG_0692).
- [Dihydrolipoyllysine-residue succinyltransferase] S-succinyldihydrolipoyllysine => Succinyl-CoA + Enzyme N6-(dihydrolipoyl)lysine. Succinyl-CoA + Enzyme N6-(dihydrolipoyl)lysine <=> CoA + [Dihydrolipoyllysine-residue succinyltransferase] S-succinyldihydrolipoyllysine (R02570, EC 2.3.1.61). Catalysed by 2-oxoglutarate dehydrogenase E2 component (dihydrolipoamide succinyltransferase): sucB.
- (R)-Lipoate => Lipoyl-AMP. ATP + (R)-Lipoate <=> Diphosphate + Lipoyl-AMP (R07770, EC 6.3.1.20). Catalysed by lipoate---protein ligase: lplA (SOPEG_2401).
- Octanoic acid => [Lipoyl-carrier protein E2]-N6-octanoyl-L-lysine. ATP + Octanoic acid + Lipoyl-carrier protein E2 <=> [Lipoyl-carrier protein E2]-N6-octanoyl-L-lysine + AMP + Diphosphate (R12429, EC 6.3.1.20). Catalysed by lipoate---protein ligase: lplA.
- (R)-Lipoate => Lipoylprotein. ATP + (R)-Lipoate + Glycine cleavage system H <=> Lipoylprotein + AMP + Diphosphate (R12433, EC 6.3.1.20). Catalysed by lipoate---protein ligase: lplA.
- Dihydrolipoate => Dihydrolipoyl-AMP. ATP + Dihydrolipoate <=> Dihydrolipoyl-AMP + Diphosphate (R12434). Catalysed by lipoate---protein ligase: lplA.
- (R)-Lipoate => Enzyme N6-(lipoyl)lysine. ATP + (R)-Lipoate + Lipoyl-carrier protein E2 <=> Enzyme N6-(lipoyl)lysine + AMP + Diphosphate (R12449, EC 6.3.1.20). Catalysed by lipoate---protein ligase: lplA.

[Modules complete in this genome]
- Pyruvate oxidation, pyruvate => acetyl-CoA (M00307)
- Lipoic acid biosynthesis, plants and bacteria, octanoyl-ACP => dihydrolipoyl-E2/H (M00881)
